Organism: Panicum hallii
Source: MapMan bin assignment (PLAZA 5.0)

Genes assigned to this bin (21):
Pahal.1G457500, Pahal.5G149100, Pahal.6G291300, Pahal.4G263200, Pahal.3G045300, Pahal.2G260600, Pahal.2G336300, Pahal.8G046800, Pahal.9G121000, Pahal.5G519700, Pahal.9G061000, Pahal.3G499500, Pahal.1G379800, Pahal.3G219700, Pahal.2G026401, Pahal.7G227600, Pahal.5G036600, Pahal.1G320200, Pahal.6G209900, Pahal.5G154500, Pahal.7G069000

MapMan bin: RNA biosynthesis > transcriptional regulation > transcription factor (TCP)
Identifier: 15.5.19
Parent bin: RNA biosynthesis > transcriptional regulation
